Lipopolysaccharide biosynthesis in Hymenobacter coccineus

Class: Bacterial outer membrane biogenesis. Proteins placed by automatic annotation (unreviewed entries).

Member: 3-deoxy-8-phosphooctulonate synthase (EC 2.5.1.55). Genes: BEN49_12950 (A0A1G1SWY5)
  D-arabinose 5-phosphate + phosphoenolpyruvate + H2O = 3-deoxy-alpha-D-manno-2-octulosonate-8-phosphate + phosphate [RHEA:14053]
